# Mismatch repair - Galdieria sulphuraria
KEGG pathway gsl03430
Organism: Galdieria sulphuraria (Eukaryotes > Plants > Red algae > Bangiophyceae)
Derived from the reference map by orthology, which does not show that the pathway is active here.
Class: Genetic Information Processing > Replication and repair

DNA mismatch repair (MMR) is a highly conserved biological pathway that plays a key role in maintaining genomic stability. MMR corrects DNA mismatches generated during DNA replication, thereby preventing mutations from becoming permanent in dividing cells. MMR also suppresses homologous recombination and was recently shown to play a role in DNA damage signaling. Defects in MMR are associated with genome-wide instability, predisposition to certain types of cancer including HNPCC, resistance to certain chemotherapeutic agents, and abnormalities in meiosis and sterility in mammalian systems. The Escherichia coli MMR pathway has been extensively studied and is well characterized. In E. coli, the mismatch-activated MutS-MutL-ATP complex licenses MutH to incise the nearest unmethylated GATC sequence. UvrD and an exonuclease generate a gap. This gap is filled by pol III and DNA ligase. The GATC sites are then methylated by Dam. Several human MMR proteins have been identified based on their homology to E. coli MMR proteins. These include human homologs of MutS and MutL. Although E. coli MutS and MutL proteins are homodimers, human MutS and MutL homologs are heterodimers. The role of hemimethylated dGATC sites as a signal for strand discrimination is not conserved from E. coli to human. Human MMR is presumed to be nick-directed in vivo, and is thought to discriminate daughter and template strands using a strand-specific nick.

## Genes
- Gasu_22900: DNA mismatch repair protein PMS2 [K10858]
- Gasu_05100: DNA mismatch repair protein MLH1 [K08734]
- Gasu_26500: DNA mismatch repair protein MutS isoform 1 [K08737]
- Gasu_29550: DNA mismatch repair protein MutS [K08735]
- Gasu_15980: replication factor C subunit 1 [K10754]
- Gasu_03420: replication factor C [K10755]
- Gasu_47840: replication factor C subunit 2/4 [K10755]
- Gasu_09300: replication factor C subunit [K10756]
- Gasu_40950: replication factor C subunit 3/5 [K10756]
- Gasu_59480: replication factor C subunit 3/5 [K10756]
- Gasu_35620: proliferating cell nuclear antigen [K04802]
- Gasu_54170: exonuclease 1 [K10746; EC 3.1.-.-]
- Gasu_60930: replication factor A1 [K07466]
- Gasu_26090: DNA polymerase delta subunit 1 [K02327; EC 2.7.7.7]
- Gasu_62090: DNA polymerase delta catalytic chain [K02327; EC 2.7.7.7]
- Gasu_65150: DNA polymerase delta catalytic chain [K02327; EC 2.7.7.7]
- Gasu_18510: DNA polymerase delta subunit 2 [K02328]
- Gasu_35900: DNA polymerase delta subunit 4 [K03505]
- Gasu_24280: DNA ligase 1 [K10747; EC 6.5.1.1, 6.5.1.6, 6.5.1.7]
